MapMan bin: Enzyme classification > EC_3 hydrolases > EC_3.1 hydrolase acting on ester bond
Species: Lotus japonicus
Database: MapMan bin assignment (PLAZA 5.0)
Identifier: 50.3.1
Parent bin: Enzyme classification > EC_3 hydrolases

Genes assigned to this bin (13):
- Lj2g0007945
- Lj5g0003292
- Lj2g0016964
- Lj1g0023402
- Lj3g0025659
- Lj4g0027631
- Lj4g0021382
- Lj6g0014989
- Lj2g0012296
- Lj5g0020690
- Lj2g0023230
- Lj5g0018305
- Lj4g0012172
